PEX11A: predicted functional interactions
Reactome functional interaction network. Organism: Homo sapiens.

- PEX11A has a predicted functional interaction (classifier score) with FIS1 (0.89), PEX11G (0.90), PEX19 (0.93).